Organism: Sorghum bicolor. PlantSEED functional roles with their genes and reactions; genes were assigned by protein similarity to curated Arabidopsis enzymes.

Alternative oxidase, ubiquinol oxidase (EC 1.10.3.11)
  genes: Sobic.004G270500, Sobic.006G202500, Sobic.006G202600, Sobic.006G203000
  O2 [inside] + 4 H+ [inside] + 2 Ubiquinol-8 [inside] => 2 H2O [inside] + 4 H+ [outside] + 2 Ubiquinone-8 [inside]

PlantSEED subsystem: Quinol oxidases (mitochondrial).
Class: Energy